# Biosynthesis of various antibiotics - Bacillus bombysepticus
KEGG pathway bby00998
Organism: Bacillus bombysepticus (Prokaryotes > Bacteria > Bacilli > Bacillus)
Genes are placed on KEGG's reference pathway by orthology. The organism may not use every step.
Class: Metabolism > Biosynthesis of other secondary metabolites

[Reactions]
* Anthraniloyl-CoA => 2-Methylquinolin-4-ol. Anthraniloyl-CoA + 2 Malonyl-CoA <=> 2-Methylquinolin-4-ol + 3 CO2 + 3 CoA (R12049, EC 2.3.1.-). Catalysed by acyl carrier protein: CY96_18325.
* O-Phospho-L-serine => N-[(2S)-2-Amino-2-carboxyethyl]-L-glutamate. O-Phospho-L-serine + L-Glutamate <=> N-[(2S)-2-Amino-2-carboxyethyl]-L-glutamate + Orthophosphate (R11705, EC 2.5.1.140). Catalysed by N-(2-amino-2-carboxyethyl)-L-glutamate synthase: CY96_29580.
